L-arabinan degradation in Streptomyces spongiae

Class: Glycan metabolism. Proteins placed by automatic annotation (unreviewed entries).

Other members. Genes: FNH08_22770 (A0A5N8XMS6)
